Reactions with no subsystem in Brevinema andersonii ATCC 43811
Subsystem of EMBL GEMs Brevinema andersonii ATCC 43811, a genome-scale metabolic model of Brevinema andersonii ATCC 43811. It holds 11 reactions and 5 genes.

1. Cysteine transaminase irreversible (CYSTAi), EC 2.6.1.3
   L-Glutamate + Mercaptopyruvate => 2-Oxoglutarate + L-Cysteine  (cytosol)
   Genes: WP_092317372.1

2. Cysteine lyase (nadph) (CYSLY3)
   L-Cysteine + H+ + NADPH => L-Alanine + Hydrogen sulfide + NADP+  (cytosol)
   Genes: WP_092319436.1

3. Biomass reaction (Growth)
   0.000215957 10-Formyltetrahydrofolate + 0.497466 L-Alanine + 0.000215957 S-Adenosyl-L-methionine + 0.286451 L-Arginine + 0.233442 L-Asparagine + 0.233442 L-Aspartate + 52.4155 ATP + 0.00504062 Calcium + 0.00504062 Chloride + 0.000557809 CoA + 9.68419e-05 Co2+ + 0.129292 CTP + 0.000686609 Cu2+ + 0.0886878 L-Cysteine + 0.0253397 DATP + 0.0261638 DCTP + 0.0261638 DGTP + 0.0253397 DTTP + 0.000215957 FAD + 0.00650293 Fe2+ + 0.00756142 Fe3+ + 0.254849 L-Glutamine + 0.254849 L-Glutamate + 0.59329 Glycine + 0.208303 GTP + 47.0666 H2O + 0.0917461 L-Histidine + 0.281354 L-Isoleucine + 0.189029 Potassium + 0.436303 L-Leucine + 0.332324 L-Lysine + 0.148832 L-Methionine + 0.00840103 Magnesium + 0.000215957 5,10-Methylenetetrahydrofolate + 0.000669178 Mn2+ + 9.68419e-05 Menaquinol 8 + 0.00177318 NAD+ + 0.000432883 NADP+ + 0.179414 L-Phenylalanine + 0.214074 L-Proline + 0.000215957 Pyridoxal 5'-phosphate + 0.000215957 Riboflavin + 0.208977 L-Serine + 0.004201 Sulfate + 0.000215957 5,6,7,8-Tetrahydrofolate + 0.000215957 Thiamine diphosphate + 0.245675 L-Threonine + 0.0550478 L-Tryptophan + 0.133541 L-Tyrosine + 0.0968419 Undecaprenyl-diphospho-N-acetylmuramoyl-(N-acetylglucosamine)-L-ala-D-glu-meso-2,6-diaminopimeloyl-D-ala-D-ala + 0.139553 UTP + 0.409798 L-Valine + 0.000330231 Zinc => 52.2462 ADP + 52.2462 H+ + 52.242 Phosphate + 0.749462 Diphosphate  (cytosol)

4. SCYSSL (SCYSSL_1)
   2 Reduced glutathione + S-Sulfo-L-cysteine <=> L-Cysteine + Oxidized glutathione + H+ + Sulfite  (cytosol)

5. Sulfite reductase (ferredoxin dependent) (SULR3_1)
   8 H+ + Sulfite + 3 Ferredoxin (reduced form 4:2) => 3 H2O + Hydrogen sulfide + 3 Ferredoxin (oxidized form 4:2)  (cytosol)

6. Pyruvate synthase (POR_2)
   CoA + Pyruvate + Ferredoxin (oxidized form 4:2) <=> Acetyl-CoA + CO2 + H+ + Ferredoxin (reduced form 4:2)  (cytosol)
   Genes: WP_092319120.1

7. Cystathionine b synthase (CYSTS_2)
   L-Homocysteine + L-Serine => H2O + L Cystathionine  (cytosol)

8. Cystathionine g lyase (CYSTGL_1)
   H2O + L Cystathionine => 2-Oxobutanoate + L-Cysteine + Ammonium  (cytosol)

9. 3 hydroxyacyl CoA dehydratase  3 hydroxydodecanoyl CoA (ECOAH5_2)
   (S)-3-Hydroxydodecanoyl-CoA <=> H2O + Trans Dodec 2 enoyl CoA  (cytosol)

10. Phosphoglycerate kinase (PGK_1)
   3-Phospho-D-glyceroyl phosphate + ADP <=> 3-Phospho-D-glycerate + ATP  (cytosol)
   Genes: WP_092318197.1

11. Phosphoglycerate mutase (PGM_1), EC 5.4.2.12
   3-Phospho-D-glycerate <=> D-Glycerate 2-phosphate  (cytosol)
   Genes: WP_092319319.1